MapMan bin: Cell cycle organisation > mitosis and meiosis > chromatin condensation > condensin II complex > component CAP-G2
Species: Petunia axillaris
Database: MapMan bin assignment (PLAZA 5.0)
Identifier: 13.3.1.3.2
Parent bin: Cell cycle organisation > mitosis and meiosis > chromatin condensation > condensin II complex

Genes assigned to this bin (1):
- Peaxi162Scf00118g01929
